Nitrogen metabolism - Planococcus antarcticus
KEGG pathway pana00910
Organism: Planococcus antarcticus (Prokaryotes > Bacteria > Bacilli > Planococcus)
The steps and any description are KEGG's general ones. This genome's genes are matched to them by orthology.
Class: Metabolism > Energy metabolism

Dissimilatory nitrate reduction, nitrate => ammonia (module M00530, partly present):
1) Nitrate => Nitrite. Nitrite + Acceptor + H2O <=> Nitrate + Reduced acceptor (R00798, EC 1.7.99.-). Catalysed by nitrate reductase / nitrite oxidoreductase, alpha subunit: BBH88_09990; nitrate reductase / nitrite oxidoreductase, beta subunit: BBH88_09995; nitrate reductase gamma subunit: BBH88_10005. Alternatively: Nitrate + Hydroquinone <=> Nitrite + Quinone + H2O (R09497, EC 1.7.5.1). Catalysed by nitrate reductase / nitrite oxidoreductase, alpha subunit: BBH88_09990; nitrate reductase / nitrite oxidoreductase, beta subunit: BBH88_09995; nitrate reductase gamma subunit: BBH88_10005.
2) Nitrite => Ammonia. Reaction R00787 or R05712. No gene is listed for this step.

Further reactions:
Ammonia => L-Glutamine. ATP + L-Glutamate + Ammonia <=> ADP + Orthophosphate + L-Glutamine (R00253, EC 6.3.1.2). Catalysed by glutamine synthetase: BBH88_09865.
L-Glutamate <=> Ammonia. L-Glutamate + NAD+ + H2O <=> 2-Oxoglutarate + Ammonia + NADH + H+ (R00243, EC 1.4.1.2, 1.4.1.3). Catalysed by glutamate dehydrogenase: BBH88_15145; glutamate dehydrogenase (NAD(P)+): BBH88_01105.
L-Glutamate <=> Ammonia. L-Glutamate + NADP+ + H2O <=> 2-Oxoglutarate + Ammonia + NADPH + H+ (R00248, EC 1.4.1.13, 1.4.1.3). Catalysed by glutamate dehydrogenase (NAD(P)+): BBH88_01105; glutamate synthase (NADPH) large chain: BBH88_05340; glutamate synthase (NADPH) small chain: BBH88_05345.
L-Glutamine => L-Glutamate. 2 L-Glutamate + NADP+ <=> L-Glutamine + 2-Oxoglutarate + NADPH + H+ (R00114, EC 1.4.1.13). Catalysed by glutamate synthase (NADPH) large chain: BBH88_05340; glutamate synthase (NADPH) small chain: BBH88_05345.
CO2 => HCO3-. HCO3- + H+ <=> CO2 + H2O (R10092, EC 4.2.1.1). Catalysed by carbonic anhydrase: BBH88_16365; carbonic anhydrase: BBH88_14910.
2-Nitropropane => Nitrite. Ethylnitronate + Oxygen + Reduced FMN <=> Acetaldehyde + Nitrite + FMN + H2O (R00025, EC 1.13.12.16). Catalysed by nitronate monooxygenase: BBH88_00840.
Nitrile => Ammonia. Nitrile + 2 H2O <=> Carboxylate + Ammonia (R00540, EC 3.5.5.1). Catalysed by nitrilase: BBH88_04875.

Other genes on the map:
BBH88_10030: nitrate/nitrite transporter [K02575]
